Organism: Rhodoferax antarcticus ANT.BR. Proteins placed by automatic annotation (unreviewed entries).

Member: anhydro-N-acetylmuramic acid kinase (EC 2.7.1.170). Genes: anmK (BLL52_1969, A0A1Q8YCL0)
  1,6-anhydro-N-acetyl-beta-muramate + ATP + H2O = N-acetyl-D-muramate 6-phosphate + ADP + H(+) [RHEA:24952]
Member: UDP-N-acetylmuramate L-alanyl-gamma-D-glutamyl-meso-2,6-diaminoheptanedioate ligase (EC 6.3.2.45). Genes: mpl (BLL52_1977, A0A1Q8YCG8)
  UDP-N-acetyl-alpha-D-muramate + L-alanyl-gamma-D-glutamyl-meso-2,6-diaminopimelate + ATP = UDP-N-acetyl-alpha-D-muramoyl-L-alanyl-gamma-D-glutamyl-meso-2,6-diaminopimelate + ADP + phosphate + H(+) [RHEA:29563]
Other members. Genes: nagZ (BLL52_2096, A0A1Q8YCU1)

Pathway: peptidoglycan recycling (cell wall biogenesis) in Rhodoferax antarcticus ANT.BR.
